Nucleotides and nucleic acids in Neosynechococcus sphagnicola sy1 CAUP A 1101
Subsystem of EMBL GEMs Neosynechococcus sphagnicola sy1 CAUP A 1101, a genome-scale metabolic model of Neosynechococcus sphagnicola sy1 CAUP A 1101. It holds 4 reactions and 1 gene.
The model file names no subsystems; reactions are grouped by the subsystem or pathway that their identifiers have in BiGG, VMH, KEGG or MetaCyc, so a group may be only a fragment of its pathway.

1. 3  nucleotidase  3  AMP, EC 3.1.3.6
   H2O + 3'-AMP -> Adenosine + Phosphate  (cytosol)
   Genes: WP_081980841.1

2. 3  nucleotidase  3  cMP, EC 3.1.3.6
   H2O + 3'-cmp -> Cytidine + Phosphate  (cytosol)
   Genes: WP_081980841.1

3. Deoxycytidine kinase, EC 2.7.1.145, 2.7.1.213, 2.7.1.74
   ATP + Deoxycytidine -> ADP + DCMP + H+  (cytosol)

4. Phosphoribosylaminoimidazole synthetase, EC 6.3.3.1
   ATP + 2-(Formamido)-N1-(5-phospho-D-ribosyl)acetamidine -> ADP + 5-amino-1-(5-phospho-D-ribosyl)imidazole + H+ + Phosphate  (cytosol)